Pathway: Pantothenate and CoA biosynthesis - Blastochloris tepida
KEGG pathway blag00770
Organism: Blastochloris tepida (Prokaryotes > Bacteria > Alphaproteobacteria > Blastochloris)
Genes are placed on KEGG's reference pathway by orthology. The organism may not use every step.
Class: Metabolism > Metabolism of cofactors and vitamins

Coenzyme A biosynthesis, pantothenate => CoA (module M00120, complete in this genome)
(1) Pantothenate => D-4'-Phosphopantothenate. ATP + Pantothenate <=> ADP + D-4'-Phosphopantothenate (R03018, EC 2.7.1.33). Catalysed by type I pantothenate kinase: coaA (BLTE_32320).
(2) D-4'-Phosphopantothenate => (R)-4'-Phosphopantothenoyl-L-cysteine. CTP + D-4'-Phosphopantothenate + L-Cysteine <=> CMP + Diphosphate + (R)-4'-Phosphopantothenoyl-L-cysteine (R04231, EC 6.3.2.5). Catalysed by phosphopantothenoylcysteine decarboxylase / phosphopantothenate---cysteine ligase: BLTE_29240.
(3) (R)-4'-Phosphopantothenoyl-L-cysteine => Pantetheine 4'-phosphate. (R)-4'-Phosphopantothenoyl-L-cysteine <=> Pantetheine 4'-phosphate + CO2 (R03269, EC 4.1.1.36). Catalysed by phosphopantothenoylcysteine decarboxylase / phosphopantothenate---cysteine ligase: BLTE_29240.
(4) Pantetheine 4'-phosphate <=> Dephospho-CoA. ATP + Pantetheine 4'-phosphate <=> Diphosphate + Dephospho-CoA (R03035, EC 2.7.7.3). Catalysed by pantetheine-phosphate adenylyltransferase: coaD (BLTE_18900).
(5) Dephospho-CoA => CoA. ATP + Dephospho-CoA <=> ADP + CoA (R00130, EC 2.7.1.24). Catalysed by dephospho-CoA kinase: coaE (BLTE_32470).

Pantothenate biosynthesis, valine/L-aspartate => pantothenate (module M00119, partly present)
(1) L-Valine <=> 3-Methyl-2-oxobutanoic acid. L-Valine + 2-Oxoglutarate <=> 3-Methyl-2-oxobutanoic acid + L-Glutamate (R01214, EC 2.6.1.42). Catalysed by branched-chain amino acid aminotransferase: BLTE_03940.
(2) 3-Methyl-2-oxobutanoic acid => 2-Dehydropantoate. 5,10-Methylenetetrahydrofolate + 3-Methyl-2-oxobutanoic acid + H2O <=> Tetrahydrofolate + 2-Dehydropantoate (R01226, EC 2.1.2.11). Catalysed by 3-methyl-2-oxobutanoate hydroxymethyltransferase: panB3 (BLTE_28560).
(3) 2-Dehydropantoate <=> (R)-Pantoate. Reaction R02472. No gene is listed for this step.
(4) New starting compound: L-Aspartate => beta-Alanine. L-Aspartate <=> beta-Alanine + CO2 (R00489, EC 4.1.1.11). Catalysed by aspartate 1-decarboxylase: panD (BLTE_03030).
(5) (R)-Pantoate + beta-Alanine => Pantothenate. ATP + (R)-Pantoate + beta-Alanine <=> AMP + Diphosphate + Pantothenate (R02473, EC 6.3.2.1). Catalysed by pantoate--beta-alanine ligase: panC2 (BLTE_12420).

Further reactions
  Pantetheine 4'-phosphate <=> Dephospho-CoA. Dephospho-CoA + H2O <=> Pantetheine 4'-phosphate + AMP (R03036, EC 3.6.1.9). Catalysed by nucleoside triphosphate diphosphatase: BLTE_14570.
  CoA + Apo-[acyl-carrier protein] => Acyl-carrier protein + Adenosine 3',5'-bisphosphate. CoA + Apo-[acyl-carrier protein] <=> Adenosine 3',5'-bisphosphate + Acyl-carrier protein (R01625, EC 2.7.8.7). Catalysed by holo-[acyl-carrier protein] synthase: acpS (BLTE_11240).
  Pyruvate => (S)-2-Acetolactate. (S)-2-Acetolactate + CO2 <=> 2 Pyruvate (R00226, EC 2.2.1.6). Catalysed by acetolactate synthase I/II/III large subunit: BLTE_00730; acetolactate synthase I/III small subunit: ilvH (BLTE_00740).
  (S)-2-Acetolactate => (R)-2,3-Dihydroxy-3-methylbutanoate. (R)-2,3-Dihydroxy-3-methylbutanoate + NADP+ <=> (S)-2-Acetolactate + NADPH + H+ (R04439, EC 1.1.1.86). Catalysed by ketol-acid reductoisomerase: ilvC (BLTE_00750).
  (R)-2,3-Dihydroxy-3-methylbutanoate => 3-Methyl-2-oxobutanoic acid. (R)-2,3-Dihydroxy-3-methylbutanoate <=> 3-Methyl-2-oxobutanoic acid + H2O (R04441, EC 4.2.1.9). Catalysed by dihydroxy-acid dehydratase: ilvD1 (BLTE_23720).
  Pantetheine => Pantetheine 4'-phosphate. ATP + Pantetheine <=> ADP + Pantetheine 4'-phosphate (R02971, EC 2.7.1.33). Catalysed by type I pantothenate kinase: coaA.
  N-((R)-Pantothenoyl)-L-cysteine => (R)-4'-Phosphopantothenoyl-L-cysteine. ATP + N-((R)-Pantothenoyl)-L-cysteine <=> ADP + (R)-4'-Phosphopantothenoyl-L-cysteine (R04391, EC 2.7.1.33). Catalysed by type I pantothenate kinase: coaA.

Modules complete in this genome
  Valine/isoleucine biosynthesis, pyruvate => valine / 2-oxobutanoate => isoleucine (M00019)
  Coenzyme A biosynthesis, pantothenate => CoA (M00120)
